Cell wall organisation > sporopollenin > biosynthesis > tetraketide alpha-pyrone reductase (TKPR)
Panicum hallii, MapMan bin assignment (PLAZA 5.0)

Identifier: 21.8.1.6
Parent bin: Cell wall organisation > sporopollenin > biosynthesis

Genes assigned to this bin (3):
- Pahal.5G458200
- Pahal.2G316600
- Pahal.6G264600
